Vitamin B6 metabolism - Marinovum algicola
KEGG pathway malg00750
Organism: Marinovum algicola (Prokaryotes > Bacteria > Alphaproteobacteria > Marinovum)
The steps and any description are KEGG's general ones. This genome's genes are matched to them by orthology.
Class: Metabolism > Metabolism of cofactors and vitamins

Pyridoxal phosphate biosynthesis, erythrose-4P => pyridoxal-P (module M00124, partly present)
Step 1: D-Erythrose 4-phosphate <=> 4-Phospho-D-erythronate. Reaction R01825. No gene is listed for this step.
Step 2: 4-Phospho-D-erythronate <=> 2-Oxo-3-hydroxy-4-phosphobutanoate. Reaction R04210. No gene is listed for this step.
Step 3: 2-Oxo-3-hydroxy-4-phosphobutanoate <=> O-Phospho-4-hydroxy-L-threonine. O-Phospho-4-hydroxy-L-threonine + 2-Oxoglutarate <=> 2-Oxo-3-hydroxy-4-phosphobutanoate + L-Glutamate (R05085, EC 2.6.1.52). Catalysed by phosphoserine aminotransferase: MALG_00115.
Step 4: O-Phospho-4-hydroxy-L-threonine => 2-Amino-3-oxo-4-phosphonooxybutyrate. O-Phospho-4-hydroxy-L-threonine + NAD+ <=> 2-Amino-3-oxo-4-phosphonooxybutyrate + NADH + H+ (R05681, EC 1.1.1.262). Catalysed by 4-hydroxythreonine-4-phosphate dehydrogenase: MALG_01240, MALG_01385, MALG_01686.
Step 5: 2-Amino-3-oxo-4-phosphonooxybutyrate => 3-Amino-2-oxopropyl phosphate. 2-Amino-3-oxo-4-phosphonooxybutyrate <=> 3-Amino-2-oxopropyl phosphate + CO2 (R07406, EC 1.1.1.262). Catalysed by 4-hydroxythreonine-4-phosphate dehydrogenase: MALG_01240, MALG_01385, MALG_01686.
Step 6: 3-Amino-2-oxopropyl phosphate => Pyridoxine phosphate. 3-Amino-2-oxopropyl phosphate + 1-Deoxy-D-xylulose 5-phosphate <=> Pyridoxine phosphate + Orthophosphate + 2 H2O (R05838, EC 2.6.99.2). Catalysed by pyridoxine 5-phosphate synthase: MALG_03213.
Step 7: Pyridoxine phosphate => Pyridoxal phosphate. Pyridoxine phosphate + Oxygen <=> Hydrogen peroxide + Pyridoxal phosphate (R00278, EC 1.4.3.5). Catalysed by pyridoxamine 5'-phosphate oxidase: MALG_01557.

Further reactions
O-Phospho-4-hydroxy-L-threonine => 4-Hydroxy-L-threonine. O-Phospho-4-hydroxy-L-threonine + H2O <=> 4-Hydroxy-L-threonine + Orthophosphate (R05086, EC 4.2.3.1). Catalysed by threonine synthase: MALG_00559.
Pyridoxine <=> Pyridoxal. Pyridoxine + Oxygen <=> Pyridoxal + Hydrogen peroxide (R01711, EC 1.4.3.5). Catalysed by pyridoxamine 5'-phosphate oxidase: MALG_01557.
Pyridoxamine phosphate => Pyridoxal phosphate. Pyridoxamine phosphate + H2O + Oxygen <=> Pyridoxal phosphate + Ammonia + Hydrogen peroxide (R00277, EC 1.4.3.5). Catalysed by pyridoxamine 5'-phosphate oxidase: MALG_01557.
Pyridoxamine <=> Pyridoxal. Pyridoxamine + H2O + Oxygen <=> Pyridoxal + Ammonia + Hydrogen peroxide (R01710, EC 1.4.3.5). Catalysed by pyridoxamine 5'-phosphate oxidase: MALG_01557.
